Tetrahydrofolate biosynthesis in Companilactobacillus allii

Class: Cofactor biosynthesis. Proteins placed by automatic annotation (unreviewed entries).

Sub-pathway: 5,6,7,8-tetrahydrofolate from 7,8-dihydrofolate
Step 1 of 1: dihydrofolate reductase (EC 1.5.1.3). Genes: BTM29_10250 (A0A1P8Q4Y6)
  (6S)-5,6,7,8-tetrahydrofolate + NADP(+) = 7,8-dihydrofolate + NADPH + H(+) [RHEA:15009]
